Pathway: Bacterial chemotaxis - Chlorobaculum limnaeum
KEGG pathway clz02030
Organism: Chlorobaculum limnaeum (Prokaryotes > Bacteria > Chlorobiota > Chlorobaculum)
Projected from a reference pathway through KEGG orthologs, so not all of it need apply to this organism.
Class: Cellular Processes > Cell motility

Genes:
- BIU88_09225: chemotaxis protein CheB [K13924; EC 2.1.1.80, 3.1.1.61]
